Organism: Bulleidia extructa W1219. Proteins placed by automatic annotation (unreviewed entries).

Sub-pathway: AMP from ADP
Step 1 of 1: adenylate kinase (EC 2.7.4.3). Genes: adk (HMPREF9013_0908, D2MMD0)
  AMP + ATP = 2 ADP [RHEA:12973]

Sub-pathway: AMP from adenine
Step 1 of 1: adenine phosphoribosyltransferase (EC 2.4.2.7). Genes: apt (HMPREF9013_0590, D2MQN6)
  AMP + diphosphate = 5-phospho-alpha-D-ribose 1-diphosphate + adenine [RHEA:16609]

Pathway: AMP biosynthesis via salvage pathway (purine metabolism) in Bulleidia extructa W1219.
